Organism: Brassica napus
Source: MapMan bin assignment (PLAZA 5.0)

Genes assigned to this bin (4):
C09p09710, C03p62000, A09p08590, A06p30960

MapMan bin: RNA processing > pre-mRNA splicing > U2-type-intron-specific major spliceosome > U2 small nuclear ribonucleoprotein particle (snRNP) > splicing factor 3B complex > component SF3B1
Identifier: 16.2.1.2.4.1
Parent bin: RNA processing > pre-mRNA splicing > U2-type-intron-specific major spliceosome > U2 small nuclear ribonucleoprotein particle (snRNP) > splicing factor 3B complex
